One subsystem of AGORA2 Eggerthella lenta C592, a genome-scale metabolic model of Eggerthella lenta C592, version 2.01: 6 reactions.

1. CODH/Acetyl-CoA synthase (Wood-Ljundahl), EC 2.3.1.169
   CO2 + CoA + Reduced ferredoxin + Methylcorrinoid iron sulfur protein → Acetyl-CoA + Corrinoid Iron sulfur protein + Oxidized ferredoxin + H2O + H+  (cytosol)

2. Methyltetrahydrofolate:corrinoid/iron-sulfur protein methyltransferase (MeTr), EC 2.1.1.258
   5-Methyltetrahydrofolate + Corrinoid Iron sulfur protein ⇌ Methylcorrinoid iron sulfur protein + 5,6,7,8-Tetrahydrofolate  (cytosol)

3. Formate Dehydrogenase(Ferredoxin dependent)
   CO2 + Reduced ferredoxin ⇌ Oxidized ferredoxin + Formate + H+  (cytosol)

4. Ferredoxin NADPH linked hydrogenase
   Reduced ferredoxin + H+ + NADPH ⇌ Oxidized ferredoxin + 2 Hydrogen + NADP+  (cytosol)

5. Ferredoxin NADH linked hydrogenase
   Reduced ferredoxin + H+ + NADH ⇌ Oxidized ferredoxin + 2 Hydrogen + NAD+  (cytosol)

6. 5,10-methylenetetrahydrofolate reductase (Ferredoxin) Electron bifurcating, EC 1.5.7.1
   Oxidized ferredoxin + 3 H+ + 5,10-Methylenetetrahydrofolate + 2 NADH ⇌ 5-Methyltetrahydrofolate + Reduced ferredoxin + 2 NAD+  (cytosol)

Subsystem: Wood-Ljungdahl Pathway